# Pinene, camphor and geraniol degradation - Sinimarinibacterium sp. NLF-5-8
KEGG pathway sini00907
Organism: Sinimarinibacterium sp. NLF-5-8 (Prokaryotes > Bacteria > other Gammaproteobacteria > Sinimarinibacterium)
Projected from a reference pathway through KEGG orthologs, so not all of it need apply to this organism.
Class: Metabolism > Metabolism of terpenoids and polyketides

[Reactions]
* Geranoyl-CoA => 3-(4-Methylpent-3-en-1-yl)pent-2-enedioyl-CoA. ATP + Geranoyl-CoA + HCO3- <=> ADP + Orthophosphate + 3-(4-Methylpent-3-en-1-yl)pent-2-enedioyl-CoA (R03494, EC 6.4.1.5). Catalysed by geranyl-CoA carboxylase alpha subunit: GT972_02830; geranyl-CoA carboxylase beta subunit: GT972_02825.
* 7-Methyl-3-oxo-6-octenoyl-CoA => 5-Methylhex-4-enoyl-CoA. 7-Methyl-3-oxo-6-octenoyl-CoA + CoA <=> 5-Methylhex-4-enoyl-CoA + Acetyl-CoA (R08091, EC 2.3.1.16). Catalysed by acetyl-CoA acyltransferase: fadA (GT972_06520), GT972_08415, GT972_14030.
* (2E)-5-Methylhexa-2,4-dienoyl-CoA => 3-Hydroxy-5-methylhex-4-enoyl-CoA. (2E)-5-Methylhexa-2,4-dienoyl-CoA + H2O <=> 3-Hydroxy-5-methylhex-4-enoyl-CoA (R08093, EC 4.2.1.17). Catalysed by 3-hydroxyacyl-CoA dehydrogenase / enoyl-CoA hydratase / 3-hydroxybutyryl-CoA epimerase: GT972_03750, GT972_09245; 3-hydroxyacyl-CoA dehydrogenase / enoyl-CoA hydratase / 3-hydroxybutyryl-CoA epimerase / enoyl-CoA isomerase: fadB (GT972_06525).
* 3-Hydroxy-5-methylhex-4-enoyl-CoA => 5-Methyl-3-oxo-4-hexenoyl-CoA. 3-Hydroxy-5-methylhex-4-enoyl-CoA + NAD+ <=> 5-Methyl-3-oxo-4-hexenoyl-CoA + NADH + H+ (R08094, EC 1.1.1.35). Catalysed by 3-hydroxyacyl-CoA dehydrogenase / enoyl-CoA hydratase / 3-hydroxybutyryl-CoA epimerase: GT972_03750, GT972_09245; 3-hydroxyacyl-CoA dehydrogenase / enoyl-CoA hydratase / 3-hydroxybutyryl-CoA epimerase / enoyl-CoA isomerase: fadB.
* 5-Methyl-3-oxo-4-hexenoyl-CoA => 3-Methylcrotonyl-CoA. 5-Methyl-3-oxo-4-hexenoyl-CoA + CoA <=> 3-Methylcrotonyl-CoA + Acetyl-CoA (R08095, EC 2.3.1.16). Catalysed by acetyl-CoA acyltransferase: fadA, GT972_08415, GT972_14030.
* cis-2-Methyl-5-isopropylhexa-2,5-dienoyl-CoA => 3-Hydroxy-2,6-dimethyl-5-methylene-heptanoyl-CoA. cis-2-Methyl-5-isopropylhexa-2,5-dienoyl-CoA + H2O <=> 3-Hydroxy-2,6-dimethyl-5-methylene-heptanoyl-CoA (R06411, EC 4.2.1.17). Catalysed by 3-hydroxyacyl-CoA dehydrogenase / enoyl-CoA hydratase / 3-hydroxybutyryl-CoA epimerase: GT972_03750, GT972_09245; 3-hydroxyacyl-CoA dehydrogenase / enoyl-CoA hydratase / 3-hydroxybutyryl-CoA epimerase / enoyl-CoA isomerase: fadB.
* trans-2-Methyl-5-isopropylhexa-2,5-dienoyl-CoA => 3-Hydroxy-2,6-dimethyl-5-methylene-heptanoyl-CoA. trans-2-Methyl-5-isopropylhexa-2,5-dienoyl-CoA + H2O <=> 3-Hydroxy-2,6-dimethyl-5-methylene-heptanoyl-CoA (R06412, EC 4.2.1.17). Catalysed by 3-hydroxyacyl-CoA dehydrogenase / enoyl-CoA hydratase / 3-hydroxybutyryl-CoA epimerase: GT972_03750, GT972_09245; 3-hydroxyacyl-CoA dehydrogenase / enoyl-CoA hydratase / 3-hydroxybutyryl-CoA epimerase / enoyl-CoA isomerase: fadB.
* Citronellyl-CoA => Geranoyl-CoA. Citronellyl-CoA + Acceptor <=> Geranoyl-CoA + Reduced acceptor (R08089, EC 1.3.99.-). Catalysed by citronellyl-CoA dehydrogenase: GT972_10385.
